One subsystem of EMBL GEMs Listeria grayi DSM 20601, a genome-scale metabolic model of Listeria grayi DSM 20601: 76 reactions and 28 genes.
The model file names no subsystems; reactions are grouped by the subsystem or pathway that their identifiers have in BiGG, VMH, KEGG or MetaCyc, so a group may be only a fragment of its pathway.

1. 1,2 diacylglycerol transport via flipping (periplasm to cytoplasm, n-C12:0)
   1,2-Diacyl-sn-glycerol (didodecanoyl, n-C12:0) [periplasm] => 1,2-Diacyl-sn-glycerol (didodecanoyl, n-C12:0) [cytosol]

2. 1,2 diacylglycerol transport via flipping (periplasm to cytoplasm, n-C14:0)
   1,2-Diacyl-sn-glycerol (ditetradecanoyl, n-C14:0) [periplasm] => 1,2-Diacyl-sn-glycerol (ditetradecanoyl, n-C14:0) [cytosol]

3. 1,2 diacylglycerol transport via flipping (periplasm to cytoplasm, n-C16:1)
   1,2-Diacyl-sn-glycerol (dihexadec-9-enoyl, n-C16:1) [periplasm] => 1,2-Diacyl-sn-glycerol (dihexadec-9-enoyl, n-C16:1) [cytosol]

4. 1,2 diacylglycerol transport via flipping (periplasm to cytoplasm, n-C18:0)
   1,2-Diacyl-sn-glycerol (dioctadecanoyl, n-C18:0) [periplasm] => 1,2-Diacyl-sn-glycerol (dioctadecanoyl, n-C18:0) [cytosol]

5. 2-Acyl-sn-glycero-3-phosphatidate (n-C16:0) transporter via facilitated diffusion (periplasm)
   2-hexadecanoyl-sn-glycerol 3-phosphate [periplasm] => 2-hexadecanoyl-sn-glycerol 3-phosphate [cytosol]

6. 2-Acyl-sn-glycero-3-phosphatidate (n-C18:1) transporter via facilitated diffusion (periplasm)
   2-octadec-11-enoyl-sn-glycerol 3-phosphate [periplasm] => 2-octadec-11-enoyl-sn-glycerol 3-phosphate [cytosol]

7. 2-Acyl-sn-glycero-3-phosphoethanolamine (n-C12:0) transporter via facilitated diffusion (periplasm)
   2-Acyl-sn-glycero-3-phosphoethanolamine (n-C12:0) [periplasm] => 2-Acyl-sn-glycero-3-phosphoethanolamine (n-C12:0) [cytosol]

8. 2-Acyl-sn-glycero-3-phosphoethanolamine (n-C14:0) transporter via facilitated diffusion (periplasm)
   2-Acyl-sn-glycero-3-phosphoethanolamine (n-C14:0) [periplasm] => 2-Acyl-sn-glycero-3-phosphoethanolamine (n-C14:0) [cytosol]

9. 2-Acyl-sn-glycero-3-phosphoethanolamine (n-C14:1) transporter via facilitated diffusion (periplasm)
   2-Acyl-sn-glycero-3-phosphoethanolamine (n-C14:1) [periplasm] => 2-Acyl-sn-glycero-3-phosphoethanolamine (n-C14:1) [cytosol]

10. 2-Acyl-sn-glycero-3-phosphoethanolamine (n-C16:0) transporter via facilitated diffusion (periplasm)
   2-Acyl-sn-glycero-3-phosphoethanolamine (n-C16:0) [periplasm] => 2-Acyl-sn-glycero-3-phosphoethanolamine (n-C16:0) [cytosol]

11. 2-Acyl-sn-glycero-3-phosphoethanolamine (n-C16:1) transporter via facilitated diffusion (periplasm)
   2-Acyl-sn-glycero-3-phosphoethanolamine (n-C16:1) [periplasm] => 2-Acyl-sn-glycero-3-phosphoethanolamine (n-C16:1) [cytosol]

12. 2-Acyl-sn-glycero-3-phosphoethanolamine (n-C18:0) transporter via facilitated diffusion (periplasm)
   2-Acyl-sn-glycero-3-phosphoethanolamine (n-C18:0) [periplasm] => 2-Acyl-sn-glycero-3-phosphoethanolamine (n-C18:0) [cytosol]

13. 2-Acyl-sn-glycero-3-phosphoglycerol (n-C12:0) transporter via facilitated diffusion (periplasm)
   2-Acyl-sn-glycero-3-phosphoglycerol (n-C12:0) [periplasm] => 2-Acyl-sn-glycero-3-phosphoglycerol (n-C12:0) [cytosol]

14. 2-Acyl-sn-glycero-3-phosphoglycerol (n-C14:0) transporter via facilitated diffusion (periplasm)
   2-Acyl-sn-glycero-3-phosphoglycerol (n-C14:0) [periplasm] => 2-Acyl-sn-glycero-3-phosphoglycerol (n-C14:0) [cytosol]

15. 2-Acyl-sn-glycero-3-phosphoglycerol (n-C16:0) transporter via facilitated diffusion (periplasm)
   2-Acyl-sn-glycero-3-phosphoglycerol (n-C16:0) [periplasm] => 2-Acyl-sn-glycero-3-phosphoglycerol (n-C16:0) [cytosol]

16. 2-Acyl-sn-glycero-3-phosphoglycerol (n-C16:1) transporter via facilitated diffusion (periplasm)
   2-Acyl-sn-glycero-3-phosphoglycerol (n-C16:1) [periplasm] => 2-Acyl-sn-glycero-3-phosphoglycerol (n-C16:1) [cytosol]

17. 2-Acyl-sn-glycero-3-phosphoglycerol (n-C18:0) transporter via facilitated diffusion (periplasm)
   2-Acyl-sn-glycero-3-phosphoglycerol (n-C18:0) [periplasm] => 2-Acyl-sn-glycero-3-phosphoglycerol (n-C18:0) [cytosol]

18. 2-Acyl-sn-glycero-3-phosphoglycerol (n-C18:1) transporter via facilitated diffusion (periplasm)
   2-Acyl-sn-glycero-3-phosphoglycerol (n-C18:1) [periplasm] => 2-Acyl-sn-glycero-3-phosphoglycerol (n-C18:1) [cytosol]

19. 3OXOADPt LPAREN pp RPAREN
   H+ [periplasm] + 3-Oxoadipate [periplasm] <=> H+ [cytosol] + 3-Oxoadipate [cytosol]

20. 4 hydroxyphenylacetate transport in via proton symport periplasm
   H+ [periplasm] + 4-Hydroxyphenylacetate [periplasm] => H+ [cytosol] + 4-Hydroxyphenylacetate [cytosol]
   Genes: WP_003757006.1

21. N-acetylmuramate transport via PEP:Pyr PTS (periplasm)
   Phosphoenolpyruvate [cytosol] + N-Acetylmuramate [periplasm] => N-acetylmuramate 6-phosphate [cytosol] + Pyruvate [cytosol]

22. D-alanyl-D-alanine (DalaDala) transport via ABC system (periplasm)
   ATP [cytosol] + H2O [cytosol] + D-Alanyl-D-alanine [periplasm] => ADP [cytosol] + D-Alanyl-D-alanine [cytosol] + H+ [cytosol] + Phosphate [cytosol]

23. L-arabinose transport via proton antiport (periplasm)
   L-Arabinose [cytosol] + H+ [periplasm] => H+ [cytosol] + L-Arabinose [periplasm]
   Genes: WP_040486362.1

24. L-arginine transport via ABC system (periplasm), EC 3.6.3.21
   ATP [cytosol] + H2O [cytosol] + L-Arginine [periplasm] => ADP [cytosol] + L-Arginine [cytosol] + H+ [cytosol] + Phosphate [cytosol]
   Genes: EL241_RS12025 [WP_003758914_1] and WP_036106050.1

25. Arginine/agmatine antiport (periplasm)
   Agmatine [cytosol] + L-Arginine [periplasm] <=> L-Arginine [cytosol] + Agmatine [periplasm]
   Genes: EL241_RS07225 [WP_003755722_1]

26. Butyrate transport via proton symport, reversible (periplasm)
   Butyrate (n-C4:0) [periplasm] + H+ [periplasm] <=> Butyrate (n-C4:0) [cytosol] + H+ [cytosol]

27. Cellobiose transport via PEPPyr PTS
   Phosphoenolpyruvate [cytosol] + Cellobiose [extracellular space] => Pyruvate [cytosol] + 6pgg c [cytosol]
   Genes: (WP_003754994.1 and EL241_RS02370 [WP_003757616_1] and EL241_RS09085 [WP_036106265_1]) or (WP_003754994.1 and WP_003756249.1 and EL241_RS02805 [WP_036103362_1] and EL241_RS09085 [WP_036106265_1] and WP_040486498.1)

28. CO2 transporter via diffusion (periplasm)
   CO2 [periplasm] <=> CO2 [cytosol]
   Genes: none (spontaneous)

29. L-carnitine outward transport (H+ antiport)
   L-Carnitine [periplasm] + H+ [periplasm] <=> L-Carnitine [cytosol] + H+ [cytosol]

30. D-arabinose transport via proton antiport (periplasm)
   H+ [periplasm] + D Arabinose [cytosol] => H+ [cytosol] + D Arabinose [periplasm]
   Genes: ccpA [WP_003755513_1] or WP_040486362.1

31. 2-dehydro-3-deoxy-D-gluconate transport via proton symport, reversible (periplasm)
   2-Dehydro-3-deoxy-D-gluconate [periplasm] + H+ [periplasm] <=> 2-Dehydro-3-deoxy-D-gluconate [cytosol] + H+ [cytosol]
   Genes: EL241_RS04940 [WP_003758620_1]

32. Ethanol reversible transport via diffusion (periplasm)
   Ethanol [periplasm] <=> Ethanol [cytosol]
   Genes: none (spontaneous)

33. Fatty-acid--CoA ligase (isovalerate transport via vectoral Co-A coupling)
   ATP [cytosol] + CoA [cytosol] + H+ [periplasm] + 3-Methylbutanoic acid [periplasm] => AMP [cytosol] + H+ [cytosol] + Diphosphate [cytosol] + Isovaleryl-CoA [cytosol]

34. Enterochelin transport2 via ABC system periplasm
   ATP [cytosol] + Enterochelin [cytosol] + H2O [cytosol] => ADP [cytosol] + H+ [cytosol] + Phosphate [cytosol] + Enterochelin [periplasm]
   Genes: WP_003755175.1

35. Fumarate transport via proton symport (3 H) (periplasm)
   Fumarate [periplasm] + 3 H+ [periplasm] => Fumarate [cytosol] + 3 H+ [cytosol]
   Genes: WP_003755025.1

36. Succinate:fumarate antiporter (periplasm)
   Succinate [cytosol] + Fumarate [periplasm] <=> Fumarate [cytosol] + Succinate [periplasm]
   Genes: WP_003755025.1

37. D-gluconate transport via proton symport, reversible (periplasm)
   D-Gluconate [periplasm] + H+ [periplasm] <=> D-Gluconate [cytosol] + H+ [cytosol]
   Genes: WP_003757656.1

38. Glycerol transport via channel (periplasm)
   Glycerol [cytosol] <=> Glycerol [periplasm]
   Genes: none (spontaneous)

39. H2O transport via diffusion (periplasm)
   H2O [periplasm] <=> H2O [cytosol]
   Genes: none (spontaneous)

40. L-histidine transport via ABC system (periplasm), EC 3.6.3.21
   ATP [cytosol] + H2O [cytosol] + L-Histidine [periplasm] => ADP [cytosol] + H+ [cytosol] + L-Histidine [cytosol] + Phosphate [cytosol]
   Genes: EL241_RS12025 [WP_003758914_1] and WP_036106050.1

41. L-histidine reversible transport via proton symport (periplasm)
   H+ [periplasm] + L-Histidine [periplasm] <=> H+ [cytosol] + L-Histidine [cytosol]

42. Lactose transport via proton aniport (periplasm)
   Lactose [cytosol] + H+ [periplasm] => H+ [cytosol] + Lactose [periplasm]
   Genes: WP_040486362.1

43. L-lysine transport via ABC system (periplasm), EC 3.6.3.21
   ATP [cytosol] + H2O [cytosol] + L-Lysine [periplasm] => ADP [cytosol] + H+ [cytosol] + L-Lysine [cytosol] + Phosphate [cytosol]
   Genes: EL241_RS12025 [WP_003758914_1] and WP_036106050.1

44. L-lysine transport in via proton symport (periplasm)
   H+ [periplasm] + L-Lysine [periplasm] => H+ [cytosol] + L-Lysine [cytosol]
   Genes: WP_003758095.1

45. Methanol reversible transport via diffusion (periplasm)
   Methanol [periplasm] <=> Methanol [cytosol]
   Genes: none (spontaneous)

46. Methanesulfonate transport via ABC system (periplasm)
   ATP [cytosol] + H2O [cytosol] + Methanesulfonate [periplasm] => ADP [cytosol] + H+ [cytosol] + Methanesulfonate [cytosol] + Phosphate [cytosol]

47. Phosphatidate transport via ABC system (n-C12:0, periplasm)
   ATP [cytosol] + H2O [cytosol] + 1,2-didodecanoyl-sn-glycerol 3-phosphate [cytosol] => ADP [cytosol] + H+ [cytosol] + Phosphate [cytosol] + 1,2-didodecanoyl-sn-glycerol 3-phosphate [periplasm]
   Genes: WP_003754781.1 or EL241_RS03495 [WP_003758057_1]

48. Phosphatidate transport via ABC system (n-C14:0, periplasm)
   ATP [cytosol] + H2O [cytosol] + 1,2-ditetradecanoyl-sn-glycerol 3-phosphate [cytosol] => ADP [cytosol] + H+ [cytosol] + Phosphate [cytosol] + 1,2-ditetradecanoyl-sn-glycerol 3-phosphate [periplasm]
   Genes: WP_003754781.1 or EL241_RS03495 [WP_003758057_1]

49. Phosphatidate transport via ABC system (n-C16:0, periplasm)
   ATP [cytosol] + H2O [cytosol] + 1,2-dihexadecanoyl-sn-glycerol 3-phosphate [cytosol] => ADP [cytosol] + H+ [cytosol] + Phosphate [cytosol] + 1,2-dihexadecanoyl-sn-glycerol 3-phosphate [periplasm]
   Genes: WP_003754781.1 or EL241_RS03495 [WP_003758057_1]

50. Phosphatidate transport via ABC system (n-C16:1, periplasm)
   ATP [cytosol] + H2O [cytosol] + 1,2-dihexadec-9-enoyl-sn-glycerol 3-phosphate [cytosol] => ADP [cytosol] + H+ [cytosol] + Phosphate [cytosol] + 1,2-dihexadec-9-enoyl-sn-glycerol 3-phosphate [periplasm]
   Genes: WP_003754781.1 or EL241_RS03495 [WP_003758057_1]

51. Phosphatidate transport via ABC system (n-C18:0, periplasm)
   ATP [cytosol] + H2O [cytosol] + 1,2-dioctadecanoyl-sn-glycerol 3-phosphate [cytosol] => ADP [cytosol] + H+ [cytosol] + Phosphate [cytosol] + 1,2-dioctadecanoyl-sn-glycerol 3-phosphate [periplasm]
   Genes: WP_003754781.1 or EL241_RS03495 [WP_003758057_1]

52. Phosphatidate transport via ABC system (n-C18:1, periplasm)
   ATP [cytosol] + H2O [cytosol] + 1,2-dioctadec-11-enoyl-sn-glycerol 3-phosphate [cytosol] => ADP [cytosol] + H+ [cytosol] + Phosphate [cytosol] + 1,2-dioctadec-11-enoyl-sn-glycerol 3-phosphate [periplasm]
   Genes: WP_003754781.1 or EL241_RS03495 [WP_003758057_1]

53. Phosphatidylethanolamine transport via ABC system (n-C12:0, periplasm)
   ATP [cytosol] + H2O [cytosol] + Phosphatidylethanolamine (didodecanoyl, n-C12:0) [cytosol] => ADP [cytosol] + H+ [cytosol] + Phosphate [cytosol] + Phosphatidylethanolamine (didodecanoyl, n-C12:0) [periplasm]
   Genes: WP_003754781.1 or EL241_RS03495 [WP_003758057_1]

54. Phosphatidylethanolamine transport via ABC system (n-C14:0, periplasm)
   ATP [cytosol] + H2O [cytosol] + Phosphatidylethanolamine (ditetradecanoyl, n-C14:0) [cytosol] => ADP [cytosol] + H+ [cytosol] + Phosphate [cytosol] + Phosphatidylethanolamine (ditetradecanoyl, n-C14:0) [periplasm]
   Genes: WP_003754781.1 or EL241_RS03495 [WP_003758057_1]

55. Phosphatidylethanolamine transport via ABC system (n-C14:1, periplasm)
   ATP [cytosol] + H2O [cytosol] + Phosphatidylethanolamine (ditetradec-7-enoyl, n-C14:1) [cytosol] => ADP [cytosol] + H+ [cytosol] + Phosphate [cytosol] + Phosphatidylethanolamine (ditetradec-7-enoyl, n-C14:1) [periplasm]
   Genes: WP_003754781.1 or EL241_RS03495 [WP_003758057_1]

56. Phosphatidylethanolamine transport via ABC system (n-C16:0, periplasm)
   ATP [cytosol] + H2O [cytosol] + Phosphatidylethanolamine (dihexadecanoyl, n-C16:0) [cytosol] => ADP [cytosol] + H+ [cytosol] + Phosphate [cytosol] + Phosphatidylethanolamine (dihexadecanoyl, n-C16:0) [periplasm]
   Genes: WP_003754781.1 or EL241_RS03495 [WP_003758057_1]

57. Phosphatidylethanolamine transport via ABC system (n-C16:1, periplasm)
   ATP [cytosol] + H2O [cytosol] + Phosphatidylethanolamine (dihexadec-9enoyl, n-C16:1) [cytosol] => ADP [cytosol] + H+ [cytosol] + Phosphate [cytosol] + Phosphatidylethanolamine (dihexadec-9enoyl, n-C16:1) [periplasm]
   Genes: WP_003754781.1 or EL241_RS03495 [WP_003758057_1]

58. Phosphatidylethanolamine transport via ABC system (n-C18:0, periplasm)
   ATP [cytosol] + H2O [cytosol] + Phosphatidylethanolamine (dioctadecanoyl, n-C18:0) [cytosol] => ADP [cytosol] + H+ [cytosol] + Phosphate [cytosol] + Phosphatidylethanolamine (dioctadecanoyl, n-C18:0) [periplasm]
   Genes: WP_003754781.1 or EL241_RS03495 [WP_003758057_1]

59. Phosphatidylglycerophosphate transport via ABC system (n-C12:0, periplasm)
   ATP [cytosol] + H2O [cytosol] + Phosphatidylglycerophosphate (didodecanoyl, n-C12:0) [cytosol] => ADP [cytosol] + H+ [cytosol] + Phosphate [cytosol] + Phosphatidylglycerophosphate (didodecanoyl, n-C12:0) [periplasm]
   Genes: WP_003754781.1 or EL241_RS03495 [WP_003758057_1]

60. Phosphatidylglycerophosphate transport via ABC system (n-C14:0, periplasm)
   ATP [cytosol] + H2O [cytosol] + Phosphatidylglycerophosphate (ditetradecanoyl, n-C14:0) [cytosol] => ADP [cytosol] + H+ [cytosol] + Phosphate [cytosol] + Phosphatidylglycerophosphate (ditetradecanoyl, n-C14:0) [periplasm]
   Genes: WP_003754781.1 or EL241_RS03495 [WP_003758057_1]

61. Phosphatidylglycerophosphate transport via ABC system (n-C16:0, periplasm)
   ATP [cytosol] + H2O [cytosol] + Phosphatidylglycerophosphate (dihexadecanoyl, n-C16:0) [cytosol] => ADP [cytosol] + H+ [cytosol] + Phosphate [cytosol] + Phosphatidylglycerophosphate (dihexadecanoyl, n-C16:0) [periplasm]
   Genes: WP_003754781.1 or EL241_RS03495 [WP_003758057_1]

62. Phosphatidylglycerophosphate transport via ABC system (n-C16:1, periplasm)
   ATP [cytosol] + H2O [cytosol] + Phosphatidylglycerophosphate (dihexadec-9-enoyl, n-C16:1) [cytosol] => ADP [cytosol] + H+ [cytosol] + Phosphate [cytosol] + Phosphatidylglycerophosphate (dihexadec-9-enoyl, n-C16:1) [periplasm]
   Genes: WP_003754781.1 or EL241_RS03495 [WP_003758057_1]

63. Phosphatidylglycerophosphate transport via ABC system (n-C18:0, periplasm)
   ATP [cytosol] + H2O [cytosol] + Phosphatidylglycerophosphate (dioctadecanoyl, n-C18:0) [cytosol] => ADP [cytosol] + H+ [cytosol] + Phosphate [cytosol] + Phosphatidylglycerophosphate (dioctadecanoyl, n-C18:0) [periplasm]
   Genes: WP_003754781.1 or EL241_RS03495 [WP_003758057_1]

64. Phosphatidylglycerophosphate transport via ABC system (n-C18:1, periplasm)
   ATP [cytosol] + H2O [cytosol] + Phosphatidylglycerophosphate (dioctadec-11-enoyl, n-C18:1) [cytosol] => ADP [cytosol] + H+ [cytosol] + Phosphate [cytosol] + Phosphatidylglycerophosphate (dioctadec-11-enoyl, n-C18:1) [periplasm]
   Genes: WP_003754781.1 or EL241_RS03495 [WP_003758057_1]

65. Protoheme transport via ABC system (periplasm), EC 3.6.3.41
   ATP [cytosol] + H2O [cytosol] + Protoheme [cytosol] => ADP [cytosol] + H+ [cytosol] + Phosphate [cytosol] + Protoheme [periplasm]
   Genes: WP_003755658.1 and yajC [WP_003755660_1] and WP_003755664.1

66. Putrescine transport via ABC system (periplasm), EC 3.6.3.31
   ATP [cytosol] + H2O [cytosol] + Putrescine [periplasm] => ADP [cytosol] + H+ [cytosol] + Phosphate [cytosol] + Putrescine [cytosol]
   Genes: WP_003755461.1

67. Salmochelin S4 transport via ABC system periplasm
   ATP [cytosol] + H2O [cytosol] + Salmochelin-S4 [cytosol] => ADP [cytosol] + H+ [cytosol] + Phosphate [cytosol] + Salmochelin-S4 [periplasm]
   Genes: WP_003755175.1

68. Uridine transport in via proton symport (periplasm)
   H+ [periplasm] + Uridine [periplasm] <=> H+ [cytosol] + Uridine [cytosol]

69. L-cysteine export via ABC system (cytoplasm to periplasm), EC 3.6.3.21
   ATP [cytosol] + L-Cysteine [cytosol] + H2O [cytosol] => ADP [cytosol] + H+ [cytosol] + Phosphate [cytosol] + L-Cysteine [periplasm]
   Genes: cydD [WP_003756914_1] and WP_003756916.1

70. L-cysteine uptake via ABC system (periplasm), EC 3.6.3.21
   ATP [cytosol] + H2O [cytosol] + L-Cysteine [periplasm] => ADP [cytosol] + L-Cysteine [cytosol] + H+ [cytosol] + Phosphate [cytosol]

71. Glutathione export via ABC system (cytoplasm to periplasm)
   ATP [cytosol] + Reduced glutathione [cytosol] + H2O [cytosol] => ADP [cytosol] + H+ [cytosol] + Phosphate [cytosol] + Reduced glutathione [periplasm]
   Genes: WP_003755412.1 or (cydD [WP_003756914_1] and WP_003756916.1)

72. Reduced glutathione via ABC system (periplasm)
   ATP [cytosol] + H2O [cytosol] + Reduced glutathione [periplasm] => ADP [cytosol] + Reduced glutathione [cytosol] + H+ [cytosol] + Phosphate [cytosol]

73. Melibiose transport in via symport (periplasm)
   H+ [periplasm] + Melibiose [periplasm] => H+ [cytosol] + Melibiose [cytosol]

74. Melibiose transport in via antiport (periplasm)
   Melibiose [cytosol] + H+ [periplasm] => H+ [cytosol] + Melibiose [periplasm]
   Genes: WP_040486362.1

75. Spermidine transport via ABC system (periplasm), EC 3.6.3.31
   ATP [cytosol] + H2O [cytosol] + Spermidine [periplasm] => ADP [cytosol] + H+ [cytosol] + Phosphate [cytosol] + Spermidine [cytosol]

76. Spermidine transport out via proton antiport (periplasm)
   Spermidine [cytosol] + H+ [periplasm] => H+ [cytosol] + Spermidine [periplasm]
   Genes: EL241_RS09680 [WP_003754809_1] and EL241_RS09675 [WP_003754810_1]

Subsystem: Transport, Inner Membrane